# Lipid metabolism > lipid degradation > triacylglycerol lipase activities

Organism: Brassica rapa
Source: MapMan bin assignment (PLAZA 5.0)

Lipid metabolism > lipid degradation > triacylglycerol lipase activities > monoacylglycerol lipase (13):
- BraA03t11817Z
- BraA03t11443Z
- BraA04t16185Z
- BraA02t07145Z
- BraA10t44360Z
- BraA04t18936Z
- BraA08t35282Z
- BraA09t40272Z
- BraA04t15769Z
- BraA09t40880Z
- BraA02t05311Z
- BraA04t18457Z
- BraA04t18458Z

Lipid metabolism > lipid degradation > triacylglycerol lipase activities > diacyl-/triacylglycerol lipase activities (15):
- BraA02t04796Z
- BraA03t09527Z
- BraA05t22318Z
- BraA06t27685Z
- BraA07t28333Z
- BraA07t29993Z
- BraA08t32617Z
- BraA08t32874Z
- BraA09t36604Z
- BraA09t37622Z
- BraA09t38838Z
- BraA10t42949Z
- BraA10t42951Z
- BraA10t44492Z
- BraA10t45252Z

Identifier: 5.7.1
Parent bin: Lipid metabolism > lipid degradation
Child terms with annotated genes: Lipid metabolism > lipid degradation > triacylglycerol lipase activities > monoacylglycerol lipase (13); Lipid metabolism > lipid degradation > triacylglycerol lipase activities > diacyl-/triacylglycerol lipase activities (15)
